L-leucine biosynthesis in Capsicum annuum

Class: Amino-acid biosynthesis. Proteins placed by automatic annotation (unreviewed entries).

Sub-pathway: L-leucine from 3-methyl-2-oxobutanoate
Step 1 of 4: 2-isopropylmalate synthase (EC 2.3.3.13). Genes: B5LAV3, T459_03510 (A0A2G3AN34)
  3-methyl-2-oxobutanoate + acetyl-CoA + H2O = (2S)-2-isopropylmalate + CoA + H(+) [RHEA:21524]
Step 3 of 4: 3-isopropylmalate dehydrogenase (EC 1.1.1.85). Genes: B5LAV1, T459_26798 (A0A2G2YCM9)
  (2R,3S)-3-isopropylmalate + NAD(+) = 4-methyl-2-oxopentanoate + CO2 + NADH [RHEA:32271]

Not placed at a step:
Other members. Genes: T459_16615 (A0A2G2Z977), T459_11115 (A0A2G2ZL09)
